# Two-component system - Nonlabens ulvanivorans
KEGG pathway nul02020
Organism: Nonlabens ulvanivorans (Prokaryotes > Bacteria > Bacteroidota > Nonlabens)
The steps and any description are KEGG's general ones. This genome's genes are matched to them by orthology.
Only part of this genome's gene assignments is listed here.
Class: Environmental Information Processing > Signal transduction

Interactions and regulation (reference wiring, genes placed by orthology):
Key: -> activation, -| inhibition, => induced expression, =| repressed expression, --- binding, -+- dissociation, ..> indirect effect, -/- lost interaction, ... state change.
Orthophosphate is linked to R1T42_06680 [phoR]/R1T42_10260 [phoR] (relation type not given)

Genes:
R1T42_02265: cbb3-type cytochrome c oxidase N-terminal domain-containing protein [K00406]
R1T42_08910: cytochrome ubiquinol oxidase subunit I [K00425; EC 7.1.1.7]
cydB (R1T42_08915): cytochrome d ubiquinol oxidase subunit II [K00426; EC 7.1.1.7]
R1T42_05665: acetyl-CoA C-acyltransferase [K00626; EC 2.3.1.9]
R1T42_13230: alkaline phosphatase D family protein [K01113; EC 3.1.3.1]
wecB (R1T42_01370): UDP-N-acetylglucosamine 2-epimerase (non-hydrolyzing) [K01791; EC 5.1.3.14]
R1T42_01995: glutamine synthetase III [K01915; EC 6.3.1.2]
R1T42_03820: COX15\/CtaA family protein [K02259; EC 1.17.99.9]
dnaA (R1T42_06855): chromosomal replication initiator protein [K02313]
rpoN (R1T42_10145): RNA polymerase sigma-54 factor [K03092]
R1T42_06680: HAMP domain-containing sensor histidine kinase [K07636; EC 2.7.13.3]
R1T42_10260: ATP-binding protein [K07636; EC 2.7.13.3]
R1T42_10565: TolC family protein [K12340]
ccoN (R1T42_02255): cytochrome-c oxidase, cbb3-type subunit I [K15862; EC 7.1.1.9]
R1T42_01300: polysaccharide biosynthesis tyrosine autokinase [K16692; EC 2.7.10.3]
R1T42_06010: polysaccharide biosynthesis tyrosine autokinase [K16692; EC 2.7.10.3]
R1T42_06860: low molecular weight protein-tyrosine-phosphatase [K25307; EC 3.1.3.48]
